Proline degradation in Janibacter indicus YFY001

Genome GCF_001889125.1 (Actinomycetota); 2 of 2 orthologous groups present.

- AdhE, Succinate-semialdehyde dehydrogenase (COG1012; EC 1.2.1.16): ASJ30_RS00120 (WP_072623312.1, 485 aa), ASJ30_RS04715 (WP_072624077.1, 1139 aa), ASJ30_RS05185 (WP_072624156.1, 481 aa), ASJ30_RS05230 (WP_072624163.1, 487 aa), ASJ30_RS07695 (WP_072624578.1, 502 aa), ASJ30_RS12055 (WP_072625302.1, 530 aa), ASJ30_RS14395 (WP_072625690.1, 507 aa), ASJ30_RS15375 (WP_072625862.1, 493 aa), ASJ30_RS16205 (WP_072625988.1, 502 aa)
  (1) succinate semialdehyde + NADP(+) + H2O = succinate + NADPH + 2 H(+). (2) succinate semialdehyde + NAD(+) + H2O = succinate + NADH + 2 H(+)
- PutA, Proline dehydrogenase (COG0506; EC 1.5.5.2): ASJ30_RS04715 (WP_072624077.1, 1139 aa), ASJ30_RS12650 (WP_072625405.1, 314 aa)
  L-proline + a quinone = (S)-1-pyrroline-5-carboxylate + a quinol + H(+)
